Threonine biosynthesis in Amylibacter IMCC11727

Genome GCF_029854195.1 (Alphaproteobacteria); 2 of 3 orthologous groups present.

- SrkA, Homoserine kinase (COG2334; EC 2.7.1.39): QBD29_RS02350 (WP_280099733.1, 313 aa)
  L-homoserine + ATP = O-phospho-L-homoserine + ADP + H(+)
- ThrC, Threonine synthase (COG0498; EC 4.2.3.1): QBD29_RS06220 (WP_280100444.1, 462 aa)
  O-phospho-L-homoserine + H2O = L-threonine + phosphate
Not found in this genome: ThrB (COG0083)
